One subsystem of EMBL GEMs Lactobacillus collinoides DSM 20515 JCM 1123, a genome-scale metabolic model of Lactobacillus collinoides DSM 20515 JCM 1123: 4 reactions and 4 genes.
The model file names no subsystems; reactions are grouped by the subsystem or pathway that their identifiers have in BiGG, VMH, KEGG or MetaCyc, so a group may be only a fragment of its pathway.

reaction | equation | compartment | EC | gene rule | PMID
Adenylate kinase (Inorganic triphosphate) | AMP + Inorganic triphosphate <=> ADP + Diphosphate | cytosol | 2.7.4.3 | WP_056997450.1 | -
CMP deaminase | CMP + H+ + H2O => Ammonium + UMP | cytosol | 3.5.4.12 | WP_054759916.1 | -
CTP synthase  NH3 | ATP + Ammonium + UTP => ADP + CTP + 2 H+ + Phosphate | cytosol | 6.3.4.2 | WP_056997355.1 | -
5-Methylcytosine aminohydrolase | H+ + H2O + 5-Methylcytosine <=> Ammonium + Thymine | cytosol | 3.5.4.1 | WP_056996851.1 | -

Genes: WP_056997450.1, WP_054759916.1, WP_056997355.1, WP_056996851.1

Subsystem: Nucleotide Metabolism